Organism: Dichanthelium oligosanthes
Source: PlantRegMap (part 1 of 2)
Method: promoter motif matches that lie in conserved elements or pass the FunTFBS conservation filter

Targets with a functional binding site (FunTFBS) (561):
Do024033.1 Do013258.1 Do023729.1 Do001315.1 Do023064.1 Do015098.1 Do014897.1 Do018987.1 Do010345.1 Do022675.1 Do027686.1 Do005471.1 Do005294.1 Do026018.1 Do007477.1 Do012347.1 Do006238.1 Do013582.1 Do023554.1 Do016714.1 Do015779.1 Do016243.1 Do020113.1 Do000139.1 Do014157.1
Do027315.1 Do008759.1 Do005662.1 Do015125.1 Do026962.1 Do017608.1 Do002833.1 Do016009.1 Do012106.1 Do003073.1 Do002962.1 Do014387.1 Do016871.1 Do011303.1 Do009938.1 Do015874.1 Do014444.1 Do005440.1 Do003496.1 Do015882.1 Do010916.1 Do019567.1 Do011933.1 Do010532.1 Do023626.1
Do018162.1 Do017651.1 Do028119.1 Do013485.1 Do004218.1 Do006998.1 Do000015.1 Do029632.1 Do013568.1 Do011874.1 Do005454.1 Do013178.1 Do012516.1 Do021072.1 Do013132.1 Do002450.1 Do024009.1 Do012387.1 Do026488.1 Do019604.1 Do011795.1 Do006781.1 Do000719.1 Do024725.1 Do006606.1
Do005913.1 Do027769.1 Do005097.1 Do012809.1 Do020419.1 Do003807.1 Do025598.1 Do027257.1 Do002357.1 Do018432.1 Do012167.1 Do006437.1 Do005940.1 Do022627.1 Do002303.1 Do015932.1 Do009456.1 Do021679.1 Do003149.1 Do005677.1 Do001036.1 Do021130.1 Do017683.1 Do010136.1 Do019376.1
Do021561.1 Do022876.1 Do010678.1 Do010898.1 Do012586.1 Do005118.1 Do001079.1 Do028890.1 Do013649.1 Do025781.1 Do007389.1 Do024185.1 Do016681.1 Do023922.1 Do011577.1 Do001029.1 Do011339.1 Do015723.1 Do001563.1 Do016203.1 Do010498.1 Do012116.1 Do009991.1 Do028195.1 Do006556.1
Do008136.1 Do010243.1 Do000862.1 Do018355.1 Do012665.1 Do007596.1 Do009412.1 Do007996.1 Do019361.1 Do002516.1 Do021971.1 Do018024.1 Do013981.1 Do017910.1 Do015562.1 Do015854.1 Do010497.1 Do024660.1 Do015674.1 Do009264.1 Do018619.1 Do012389.1 Do014057.1 Do009165.1 Do007892.1
Do025901.1 Do026863.1 Do013212.1 Do010662.1 Do009985.1 Do024195.1 Do008780.1 Do024717.1 Do011597.1 Do001082.1 Do005497.1 Do011752.1 Do002755.1 Do013023.1 Do014852.1 Do019614.1 Do009665.1 Do008524.1 Do006383.1 Do003705.1 Do019452.1 Do016650.1 Do016609.1 Do020804.1 Do020800.1
Do013029.1 Do018057.1 Do021323.1 Do006116.1 Do017994.1 Do005680.1 Do017618.1 Do008697.1 Do002523.1 Do008090.1 Do023968.1 Do000025.1 Do009534.1 Do001102.1 Do011642.1 Do000601.1 Do020822.1 Do023240.1 Do017432.1 Do014262.1 Do006055.1 Do005910.1 Do011720.1 Do020350.1 Do004473.1
Do007966.1 Do024926.1 Do012295.1 Do008894.1 Do006169.1 Do012412.1 Do002794.1 Do016618.1 Do010004.1 Do009607.1 Do004585.1 Do021268.1 Do018163.1 Do027498.1 Do014712.1 Do005311.1 Do011294.1 Do025377.1 Do002049.1 Do010574.1 Do006324.1 Do005995.1 Do024208.1 Do004915.1 Do009830.1
Do019153.1 Do021864.1 Do015673.1 Do018728.1 Do001436.1 Do004433.1 Do001008.1 Do007121.1 Do012409.1 Do026751.1 Do000080.1 Do028721.1 Do013069.1 Do000534.1 Do023360.1 Do017784.1 Do017798.1 Do019086.1 Do027202.1 Do019468.1 Do006235.1 Do021800.1 Do027496.1 Do008921.1 Do013786.1
Do021574.1 Do013324.1 Do007112.1 Do004098.1 Do017674.1 Do014793.1 Do028207.1 Do024460.1 Do004223.1 Do016948.1 Do017879.1 Do017198.1 Do014119.1 Do006874.1 Do014065.1 Do021174.1 Do007002.1 Do014704.1 Do003552.1 Do000894.1 Do000457.1 Do004972.1 Do004993.1 Do004072.1 Do003896.1
Do004000.1 Do019051.1 Do010951.1 Do011546.1 Do025371.1 Do019366.1 Do006591.1 Do021506.1 Do014736.1 Do001771.1 Do005247.1 Do006535.1 Do018170.1 Do021392.1 Do016225.1 Do025958.1 Do009222.1 Do006826.1 Do017286.1 Do014692.1 Do013576.1 Do021253.1 Do024700.1 Do021628.1 Do003031.1
Do020380.1 Do012225.1 Do017129.1 Do019473.1 Do004646.1 Do004797.1 Do008246.1 Do008939.1 Do015475.1 Do004968.1 Do015690.1 Do011325.1 Do003293.1 Do022348.1 Do008303.1 Do016419.1 Do005868.1 Do008842.1 Do016062.1 Do010852.1 Do010279.1 Do002570.1 Do023099.1 Do007419.1 Do000072.1
Do018498.1 Do021563.1 Do023083.1 Do024775.1 Do004400.1 Do006617.1 Do006446.1 Do025602.1 Do002944.1 Do003386.1 Do027111.1 Do003983.1 Do016002.1 Do028471.1 Do008595.1 Do016716.1 Do008627.1 Do016731.1 Do014290.1 Do016878.1 Do015717.1 Do002414.1 Do008513.1 Do006890.1 Do015155.1
Do009706.1 Do005112.1 Do020513.1 Do017827.1 Do015011.1 Do021094.1 Do026189.1 Do005259.1 Do006341.1 Do007949.1 Do009666.1 Do012786.1 Do008381.1 Do004964.1 Do026844.1 Do010507.1 Do016138.1 Do020373.1 Do024529.1 Do006665.1 Do017580.1 Do003690.1 Do010175.1 Do008262.1 Do027234.1
Do002199.1 Do025247.1 Do025589.1 Do008204.1 Do006986.1 Do014445.1 Do020448.1 Do001213.1 Do015794.1 Do020076.1 Do018354.1 Do026222.1 Do004765.1 Do012860.1 Do008579.1 Do013462.1 Do007623.1 Do019169.1 Do030061.1 Do016635.1 Do017400.1 Do014356.1 Do007433.1 Do018225.1 Do018757.1
Do010230.1 Do000312.1 Do010137.1 Do003280.1 Do022651.1 Do017648.1 Do005077.1 Do010722.1 Do004406.1 Do000385.1 Do003206.1 Do014994.1 Do003732.1 Do004195.1 Do004447.1 Do011440.1 Do017650.1 Do027456.1 Do026157.1 Do027022.1 Do013421.1 Do023390.1 Do024720.1 Do016913.1 Do008693.1
Do014832.1 Do003370.1 Do026234.1 Do016084.1 Do015040.1 Do006475.1 Do009123.1 Do003205.1 Do011595.1 Do015363.1 Do021903.1 Do012946.1 Do010665.1 Do024236.1 Do018252.1 Do006187.1 Do015262.1 Do018440.1 Do027697.1 Do013720.1 Do024794.1 Do001857.1 Do014155.1 Do008741.1 Do010804.1
Do005245.1 Do000736.1 Do005390.1 Do003813.1 Do027079.1 Do010129.1 Do016370.1 Do008833.1 Do007549.1 Do022673.1 Do006336.1 Do015782.1 Do021258.1 Do008519.1 Do014846.1 Do010592.1 Do011497.1 Do005952.1 Do002799.1 Do018152.1 Do007341.1 Do028548.1 Do018714.1 Do027575.1 Do020418.1
Do022525.1 Do010815.1 Do001747.1 Do010700.1 Do015720.1 Do004171.1 Do007395.1 Do022445.1 Do003764.1 Do011703.1 Do004969.1 Do001058.1 Do006467.1 Do005661.1 Do026567.1 Do018282.1 Do017271.1 Do021362.1 Do021627.1 Do024035.1 Do005071.1 Do016317.1 Do005992.1 Do010788.1 Do006118.1
Do009335.1 Do002307.1 Do023628.1 Do013092.1 Do019686.1 Do024621.1 Do025773.1 Do011384.1 Do028879.1 Do013917.1 Do022137.1 Do013102.1 Do000817.1 Do011573.1 Do005781.1 Do023317.1 Do018971.1 Do020020.1 Do019338.1 Do010520.1 Do018801.1 Do024456.1 Do003004.1 Do014646.1 Do009896.1
Do018753.1 Do011520.1 Do012511.1 Do026887.1 Do014198.1 Do021110.1 Do006607.1 Do004965.1 Do017637.1 Do018453.1 Do013136.1 Do017372.1 Do022113.1 Do014533.1 Do008132.1 Do009186.1 Do010241.1 Do021355.1 Do011232.1 Do025420.1 Do009453.1 Do004785.1 Do014774.1 Do006379.1 Do023697.1
Do009515.1 Do025910.1 Do001608.1 Do024210.1 Do024855.1 Do015026.1 Do005443.1 Do021240.1 Do029091.1 Do009204.1 Do015250.1

Targets with a motif in a conserved element (3174):
Do000605.1, Do010459.1, Do010659.1, Do017885.1, Do004830.1, Do009842.1, Do005017.1, Do026637.1, Do017207.1, Do001240.1, Do020404.1, Do009792.1, Do004235.1, Do020399.1, Do029078.1, Do019754.1, Do020837.1, Do016620.1, Do019837.1, Do009600.1, Do019902.1, Do000417.1, Do008510.1, Do010029.1, Do011292.1,
Do022058.1, Do006915.1, Do021959.1, Do008086.1, Do024276.1, Do003285.1, Do013390.1, Do008012.1, Do002145.1, Do028796.1, Do017293.1, Do025733.1, Do016280.1, Do017399.1, Do000081.1, Do003886.1, Do013448.1, Do000749.1, Do020892.1, Do018948.1, Do004942.1, Do011665.1, Do027490.1, Do004402.1, Do025260.1,
Do027993.1, Do008057.1, Do029685.1, Do014528.1, Do003243.1, Do006108.1, Do014825.1, Do013014.1, Do021920.1, Do006088.1, Do006472.1, Do014456.1, Do008120.1, Do026405.1, Do010793.1, Do009508.1, Do015988.1, Do015523.1, Do007085.1, Do016298.1, Do004436.1, Do019277.1, Do006150.1, Do006631.1, Do009007.1,
Do023286.1, Do006140.1, Do013829.1, Do003919.1, Do001484.1, Do020692.1, Do009689.1, Do020885.1, Do027103.1, Do000936.1, Do013707.1, Do014047.1, Do015904.1, Do019704.1, Do006873.1, Do003663.1, Do009503.1, Do008419.1, Do023746.1, Do016268.1, Do020471.1, Do024232.1, Do012043.1, Do001683.1, Do002793.1,
Do023635.1, Do010433.1, Do000421.1, Do019878.1, Do014916.1, Do015267.1, Do025946.1, Do012762.1, Do006445.1, Do011332.1, Do001471.1, Do003429.1, Do006165.1, Do021757.1, Do007632.1, Do008674.1, Do023243.1, Do019342.1, Do001044.1, Do008377.1, Do023047.1, Do016925.1, Do011891.1, Do015446.1, Do009841.1,
Do007103.1, Do012736.1, Do010737.1, Do006930.1, Do007774.1, Do020725.1, Do013135.1, Do018100.1, Do021403.1, Do015378.1, Do011310.1, Do019503.1, Do020865.1, Do009466.1, Do009460.1, Do016148.1, Do021426.1, Do002876.1, Do018013.1, Do007688.1, Do020413.1, Do021465.1, Do008386.1, Do012243.1, Do012990.1,
Do022706.1, Do004059.1, Do024988.1, Do027894.1, Do009667.1, Do000472.1, Do009575.1, Do011183.1, Do020270.1, Do016922.1, Do009625.1, Do022873.1, Do001613.1, Do011735.1, Do027259.1, Do023072.1, Do018034.1, Do021028.1, Do007114.1, Do006393.1, Do003425.1, Do004018.1, Do020965.1, Do002408.1, Do016617.1,
Do002234.1, Do003114.1, Do009735.1, Do004975.1, Do002290.1, Do021666.1, Do011631.1, Do019745.1, Do005414.1, Do001686.1, Do023334.1, Do015187.1, Do023184.1, Do023292.1, Do014131.1, Do010647.1, Do014561.1, Do018870.1, Do014612.1, Do000113.1, Do016975.1, Do000403.1, Do027414.1, Do026759.1, Do019084.1,
Do029304.1, Do010946.1, Do021523.1, Do001496.1, Do015162.1, Do006202.1, Do006201.1, Do020733.1, Do007320.1, Do016128.1, Do018851.1, Do007314.1, Do012544.1, Do008390.1, Do015194.1, Do005618.1, Do019132.1, Do019709.1, Do003995.1, Do015551.1, Do007737.1, Do008933.1, Do016809.1, Do012677.1, Do019026.1,
Do012104.1, Do007207.1, Do021149.1, Do015971.1, Do016535.1, Do002000.1, Do008135.1, Do013436.1, Do018903.1, Do005431.1, Do000712.1, Do025880.1, Do013648.1, Do020061.1, Do008387.1, Do017022.1, Do013109.1, Do004309.1, Do004541.1, Do017105.1, Do007995.1, Do018142.1, Do010153.1, Do007811.1, Do025424.1,
Do013761.1, Do003130.1, Do008542.1, Do003535.1, Do016560.1, Do008720.1, Do023221.1, Do001463.1, Do019831.1, Do009687.1, Do011218.1, Do011482.1, Do021748.1, Do005581.1, Do022373.1, Do012630.1, Do002502.1, Do023614.1, Do005531.1, Do018409.1, Do004680.1, Do003962.1, Do029953.1, Do018685.1, Do012418.1,
Do018437.1, Do023663.1, Do029126.1, Do004180.1, Do014083.1, Do026462.1, Do008131.1, Do008370.1, Do017714.1, Do001540.1, Do002422.1, Do014877.1, Do009420.1, Do015831.1, Do021096.1, Do017326.1, Do003228.1, Do005095.1, Do015181.1, Do026369.1, Do014070.1, Do006226.1, Do016023.1, Do014928.1, Do002371.1,
Do025685.1, Do002346.1, Do007726.1, Do020484.1, Do001654.1, Do026373.1, Do018703.1, Do004394.1, Do009050.1, Do017472.1, Do019986.1, Do028293.1, Do004483.1, Do025482.1, Do020830.1, Do005645.1, Do007203.1, Do023723.1, Do017144.1, Do024870.1, Do006488.1, Do003731.1, Do020905.1, Do019787.1, Do023363.1,
Do019019.1, Do000291.1, Do013310.1, Do013692.1, Do000076.1, Do013865.1, Do000526.1, Do000461.1, Do009105.1, Do005267.1, Do001309.1, Do016847.1, Do007993.1, Do016082.1, Do008361.1, Do001513.1, Do022617.1, Do025694.1, Do009458.1, Do001237.1, Do016647.1, Do018052.1, Do008625.1, Do006935.1, Do002671.1,
Do015276.1, Do000364.1, Do007617.1, Do010688.1, Do012507.1, Do000088.1, Do004421.1, Do021445.1, Do006547.1, Do022043.1, Do022737.1, Do012002.1, Do002776.1, Do014489.1, Do010104.1, Do011868.1, Do029940.1, Do006598.1, Do011338.1, Do002569.1, Do005859.1, Do006256.1, Do015850.1, Do024354.1, Do021514.1,
Do022619.1, Do022626.1, Do027967.1, Do018872.1, Do002531.1, Do023488.1, Do012460.1, Do018200.1, Do018807.1, Do014903.1, Do025004.1, Do023248.1, Do001782.1, Do004121.1, Do025821.1, Do010501.1, Do025665.1, Do025336.1, Do003519.1, Do019758.1, Do022879.1, Do023382.1, Do015588.1, Do012289.1, Do016778.1,
Do024541.1, Do021500.1, Do028100.1, Do019436.1, Do013399.1, Do011337.1, Do015167.1, Do014760.1, Do010493.1, Do003295.1, Do018014.1, Do005546.1, Do010065.1, Do015920.1, Do017153.1, Do011254.1, Do008425.1, Do017782.1, Do026491.1, Do004396.1, Do003727.1, Do028241.1, Do026426.1, Do001924.1, Do007194.1,
Do006801.1, Do004574.1, Do029601.1, Do006334.1, Do021200.1, Do004800.1, Do025410.1, Do026299.1, Do027807.1, Do024057.1, Do021667.1, Do027825.1, Do000517.1, Do004224.1, Do002171.1, Do027572.1, Do014287.1, Do017935.1, Do000684.1, Do018599.1, Do001848.1, Do017435.1, Do003060.1, Do010676.1, Do007818.1,
Do021136.1, Do000752.1, Do005090.1, Do000480.1, Do002951.1, Do027651.1, Do026833.1, Do014201.1, Do022601.1, Do007902.1, Do001430.1, Do029193.1, Do023293.1, Do004777.1, Do004387.1, Do001269.1, Do009967.1, Do014499.1, Do020593.1, Do024019.1, Do028997.1, Do010760.1, Do014628.1, Do003751.1, Do013467.1,
Do016420.1, Do016112.1, Do001923.1, Do005366.1, Do023452.1, Do012439.1, Do016104.1, Do009256.1, Do026719.1, Do002496.1, Do007649.1, Do006717.1, Do019766.1, Do015333.1, Do000130.1, Do015837.1, Do025595.1, Do015257.1, Do012968.1, Do018283.1, Do016639.1, Do014165.1, Do003193.1, Do015978.1, Do012143.1,
Do005450.1, Do000156.1, Do011557.1, Do021761.1, Do018022.1, Do010216.1, Do006877.1, Do027436.1, Do003817.1, Do012250.1, Do009714.1, Do021283.1, Do001878.1, Do023816.1, Do012089.1, Do008271.1, Do013224.1, Do010310.1, Do014753.1, Do001151.1, Do013788.1, Do008451.1, Do004495.1, Do021245.1, Do004956.1,
Do023771.1, Do001606.1, Do004829.1, Do019466.1, Do013923.1, Do019221.1, Do016377.1, Do005748.1, Do019296.1, Do021058.1, Do017883.1, Do004938.1, Do022531.1, Do009254.1, Do016342.1, Do006904.1, Do013475.1, Do011990.1, Do000978.1, Do025951.1, Do025979.1, Do020603.1, Do001428.1, Do025556.1, Do009042.1,
Do012782.1, Do015445.1, Do018237.1, Do015646.1, Do019018.1, Do007560.1, Do015533.1, Do021620.1, Do021492.1, Do010984.1, Do003779.1, Do023961.1, Do020345.1, Do002612.1, Do011918.1, Do000051.1, Do020405.1, Do004057.1, Do019832.1, Do009324.1, Do000883.1, Do007758.1, Do002753.1, Do027159.1, Do018704.1,
Do009094.1, Do003697.1, Do014659.1, Do009847.1, Do002134.1, Do026604.1, Do003403.1, Do027654.1, Do027421.1, Do021560.1, Do005075.1, Do021056.1, Do004838.1, Do015833.1, Do009457.1, Do015711.1, Do006875.1, Do020110.1, Do024906.1, Do029306.1, Do014827.1, Do026046.1, Do007850.1, Do007036.1, Do025968.1,
Do018524.1, Do017764.1, Do002802.1, Do010929.1, Do005411.1, Do015710.1, Do020467.1, Do014895.1, Do028744.1, Do013260.1, Do009932.1, Do026008.1, Do025152.1, Do010047.1, Do007000.1, Do021847.1, Do018098.1, Do016037.1, Do014022.1, Do017313.1, Do011722.1, Do013368.1, Do017737.1, Do006958.1, Do023741.1,
Do008375.1, Do020823.1, Do005971.1, Do027708.1, Do028176.1, Do006657.1, Do002386.1, Do014225.1, Do021047.1, Do010268.1, Do025758.1, Do025770.1, Do000525.1, Do008914.1, Do009939.1, Do013060.1, Do020763.1, Do016612.1, Do004165.1, Do006894.1, Do023684.1, Do026396.1, Do024758.1, Do001865.1, Do017871.1,
Do005345.1, Do005554.1, Do006099.1, Do024732.1, Do003773.1, Do001550.1, Do018492.1, Do007872.1, Do019024.1, Do007905.1, Do006464.1, Do005654.1, Do021622.1, Do003485.1, Do024089.1, Do014926.1, Do003794.1, Do002207.1, Do026452.1, Do005260.1, Do014230.1, Do014237.1, Do015401.1, Do017154.1, Do002208.1,
Do001866.1, Do014276.1, Do013632.1, Do007291.1, Do021567.1, Do009424.1, Do005956.1, Do004306.1, Do006296.1, Do015642.1, Do018377.1, Do010698.1, Do006718.1, Do023180.1, Do014031.1, Do010710.1, Do006666.1, Do000469.1, Do022237.1, Do005753.1, Do027072.1, Do022535.1, Do003140.1, Do025600.1, Do012188.1,
Do019684.1, Do014060.1, Do016441.1, Do016100.1, Do020323.1, Do012381.1, Do022140.1, Do026564.1, Do018737.1, Do019257.1, Do021395.1, Do007720.1, Do011055.1, Do024948.1, Do000463.1, Do027484.1, Do022471.1, Do024752.1, Do024239.1, Do004714.1, Do002151.1, Do001971.1, Do018535.1, Do011281.1, Do019593.1,
Do006075.1, Do018131.1, Do001183.1, Do003547.1, Do023625.1, Do022506.1, Do026177.1, Do009931.1, Do027610.1, Do020457.1, Do006578.1, Do007030.1, Do006347.1, Do007514.1, Do012047.1, Do025515.1, Do019405.1, Do006293.1, Do026209.1, Do005898.1, Do023125.1, Do020633.1, Do011538.1, Do012656.1, Do002756.1,
Do000483.1, Do016974.1, Do001672.1, Do025217.1, Do029844.1, Do014085.1, Do022915.1, Do021021.1, Do006531.1, Do014652.1, Do005234.1, Do008645.1, Do003349.1, Do010142.1, Do001462.1, Do013767.1, Do015240.1, Do013384.1, Do003359.1, Do021214.1, Do005010.1, Do023900.1, Do015962.1, Do016792.1, Do005783.1,
Do002192.1, Do004837.1, Do010828.1, Do019840.1, Do009848.1, Do019670.1, Do002861.1, Do001648.1, Do020483.1, Do001281.1, Do025812.1, Do009692.1, Do006145.1, Do000701.1, Do001945.1, Do006498.1, Do006032.1, Do026175.1, Do013572.1, Do003573.1, Do008046.1, Do007168.1, Do023040.1, Do007567.1, Do028892.1,
Do017023.1, Do003238.1, Do021535.1, Do020580.1, Do020693.1, Do002739.1, Do002762.1, Do015805.1, Do019609.1, Do019298.1, Do028346.1, Do019860.1, Do030077.1, Do021417.1, Do007563.1, Do012980.1, Do022786.1, Do001664.1, Do006943.1, Do012896.1, Do028209.1, Do004254.1, Do019158.1, Do007216.1, Do012960.1,
Do006042.1, Do009565.1, Do001587.1, Do009065.1, Do010882.1, Do020644.1, Do002893.1, Do003924.1, Do023776.1, Do010477.1, Do010023.1, Do002812.1, Do019307.1, Do007465.1, Do018297.1, Do013330.1, Do020608.1, Do024068.1, Do016391.1, Do005912.1, Do003845.1, Do018823.1, Do024487.1, Do002768.1, Do006316.1,
Do003357.1, Do008259.1, Do000886.1, Do027300.1, Do012236.1, Do017332.1, Do001480.1, Do010582.1, Do020378.1, Do018082.1, Do011609.1, Do019617.1, Do001754.1, Do025878.1, Do021339.1, Do019571.1, Do025561.1, Do001776.1, Do005527.1, Do021618.1, Do012072.1, Do000635.1, Do002237.1, Do017260.1, Do021699.1,
Do025334.1, Do022522.1, Do017149.1, Do014318.1, Do015671.1, Do020366.1, Do010387.1, Do002751.1, Do029056.1, Do003464.1, Do026763.1, Do028565.1, Do024670.1, Do002130.1, Do016708.1, Do005867.1, Do015789.1, Do005347.1, Do019632.1, Do025648.1, Do003586.1, Do022808.1, Do011206.1, Do009309.1, Do002677.1,
Do018729.1, Do012842.1, Do003999.1, Do001968.1, Do008744.1, Do012852.1, Do018140.1, Do010473.1, Do004272.1, Do014239.1, Do010068.1, Do027818.1, Do011291.1, Do025963.1, Do008801.1, Do013386.1, Do009266.1, Do015292.1, Do023071.1, Do018393.1, Do025706.1, Do024220.1, Do016459.1, Do003203.1, Do015197.1,
Do019816.1, Do011872.1, Do018744.1, Do009992.1, Do029529.1, Do026873.1, Do023813.1, Do013217.1, Do016465.1, Do010217.1, Do000834.1, Do019289.1, Do006985.1, Do004136.1, Do023508.1, Do025983.1, Do005663.1, Do005768.1, Do000995.1, Do009066.1, Do019841.1, Do018629.1, Do019155.1, Do000344.1, Do007543.1,
Do021601.1, Do019546.1, Do023320.1, Do006419.1, Do012673.1, Do005022.1, Do005681.1, Do010393.1, Do027811.1, Do010683.1, Do015145.1, Do000269.1, Do002164.1, Do003553.1, Do011547.1, Do022681.1, Do015072.1, Do023017.1, Do009746.1, Do002276.1, Do017125.1, Do024246.1, Do007502.1, Do010777.1, Do000455.1,
Do009037.1, Do005474.1, Do020475.1, Do002681.1, Do014238.1, Do016131.1, Do013121.1, Do006548.1, Do012459.1, Do019262.1, Do014557.1, Do013992.1, Do015623.1, Do008949.1, Do008779.1, Do026176.1, Do019380.1, Do009163.1, Do015021.1, Do007827.1, Do001062.1, Do013701.1, Do002201.1, Do008544.1, Do002602.1,
Do012144.1, Do008946.1, Do019208.1, Do015993.1, Do020544.1, Do004378.1, Do026166.1, Do012318.1, Do010437.1, Do016645.1, Do023010.1, Do000619.1, Do017687.1, Do004928.1, Do000645.1, Do001831.1, Do019263.1, Do012285.1, Do000815.1, Do013924.1, Do011836.1, Do003856.1, Do007613.1, Do019909.1, Do010159.1,
Do001697.1, Do010809.1, Do019123.1, Do008767.1, Do015066.1, Do010715.1, Do005261.1, Do010455.1, Do006933.1, Do002429.1, Do011904.1, Do016944.1, Do026961.1, Do026696.1, Do014767.1, Do015375.1, Do001736.1, Do025580.1, Do016863.1, Do011619.1, Do009562.1, Do023463.1, Do009013.1, Do006734.1, Do011401.1,
Do009943.1, Do023253.1, Do017516.1, Do014465.1, Do001504.1, Do008545.1, Do024757.1, Do012857.1, Do006450.1, Do025166.1, Do022480.1, Do002722.1, Do014112.1, Do022385.1, Do005691.1, Do011411.1, Do023434.1, Do027826.1, Do007415.1, Do003615.1, Do020664.1, Do011458.1, Do000955.1, Do005721.1, Do020772.1,
Do022510.1, Do010066.1, Do020161.1, Do000844.1, Do018788.1, Do005675.1, Do000217.1, Do018456.1, Do004769.1, Do013076.1, Do011906.1, Do005278.1, Do008058.1, Do016487.1, Do016287.1, Do009500.1, Do008766.1, Do010991.1, Do028282.1, Do002048.1, Do024917.1, Do026785.1, Do024275.1, Do022439.1, Do011519.1,
Do004759.1, Do012467.1, Do022936.1, Do004833.1, Do016830.1, Do017488.1, Do020579.1, Do019147.1, Do023410.1, Do013464.1, Do005205.1, Do002505.1, Do004935.1, Do004652.1, Do003604.1, Do003276.1, Do003113.1, Do003959.1, Do002684.1, Do002313.1, Do004658.1, Do000650.1, Do026758.1, Do016254.1, Do022532.1,
Do007849.1, Do019932.1, Do010528.1, Do020859.1, Do011638.1, Do026652.1, Do010892.1, Do015166.1, Do008460.1, Do023667.1, Do010735.1, Do013990.1, Do017208.1, Do003617.1, Do000615.1, Do019370.1, Do018288.1, Do007154.1, Do004791.1, Do006311.1, Do026783.1, Do021912.1, Do021039.1, Do002979.1, Do006112.1,
Do000423.1, Do004350.1, Do014034.1, Do003866.1, Do025581.1, Do012307.1, Do015471.1, Do007852.1, Do006868.1, Do017763.1, Do013423.1, Do000524.1, Do007509.1, Do000159.1, Do000482.1, Do008992.1, Do011009.1, Do016575.1, Do014669.1, Do003174.1, Do028354.1, Do023132.1, Do010728.1, Do025306.1, Do006501.1,
Do006244.1, Do014484.1, Do020576.1, Do010704.1, Do016858.1, Do004644.1, Do010703.1, Do001930.1, Do011993.1, Do015203.1, Do022490.1, Do001021.1, Do019386.1, Do007004.1, Do001065.1, Do008403.1, Do008730.1, Do018448.1, Do003274.1, Do002719.1, Do023634.1, Do014710.1, Do011590.1, Do018224.1, Do013006.1,
Do013395.1, Do027146.1, Do023844.1, Do002623.1, Do004770.1, Do007978.1, Do028191.1, Do011209.1, Do013170.1, Do022925.1, Do003590.1, Do012284.1, Do007757.1, Do020851.1, Do013051.1, Do007734.1, Do022491.1, Do004605.1, Do005939.1, Do014523.1, Do018003.1, Do005382.1, Do015137.1, Do020909.1, Do022952.1,
Do023557.1, Do015687.1, Do011856.1, Do029412.1, Do000632.1, Do028490.1, Do016282.1, Do011335.1, Do009899.1, Do015307.1, Do000331.1, Do009944.1, Do029612.1, Do010132.1, Do002733.1, Do001088.1, Do026588.1, Do009234.1, Do026052.1, Do007318.1, Do026244.1, Do009914.1, Do005482.1, Do020824.1, Do014151.1,
Do006839.1, Do026497.1, Do009044.1, Do006156.1, Do028945.1, Do015508.1, Do027374.1, Do005603.1, Do011252.1, Do001942.1, Do002320.1, Do019894.1, Do001616.1, Do010941.1, Do004133.1, Do003601.1, Do006179.1, Do019011.1, Do014478.1, Do008924.1, Do024011.1, Do005048.1, Do015638.1, Do002479.1, Do004737.1,
Do016940.1, Do010218.1, Do020355.1, Do002640.1, Do011738.1, Do004026.1, Do015570.1, Do001192.1, Do018106.1, Do025949.1, Do005268.1, Do004831.1, Do005378.1, Do020724.1, Do007912.1, Do022130.1, Do029520.1, Do007190.1, Do010783.1, Do018583.1, Do007224.1, Do012745.1, Do017228.1, Do022031.1, Do017158.1,
Do021692.1, Do018718.1, Do003657.1, Do007513.1, Do001671.1, Do009784.1, Do023032.1, Do003538.1, Do027368.1, Do003423.1, Do016162.1, Do008986.1, Do021687.1, Do000884.1, Do020294.1, Do017316.1, Do003268.1, Do005903.1, Do011354.1, Do027685.1, Do014870.1, Do011541.1, Do003867.1, Do006671.1, Do014305.1,
Do006411.1, Do006312.1, Do010967.1, Do013530.1, Do020170.1, Do018212.1, Do014029.1, Do013297.1, Do005687.1, Do013148.1, Do002428.1, Do013480.1, Do001603.1, Do017621.1, Do009484.1, Do005140.1, Do000633.1, Do006673.1, Do006756.1, Do011038.1, Do026805.1, Do015546.1, Do004058.1, Do024015.1, Do002915.1

Regulon: Do025245.1 targets
